Teichoic acid biosynthesis - Glycocaulis alkaliphilus
KEGG pathway gak00552
Organism: Glycocaulis alkaliphilus (Prokaryotes > Bacteria > Alphaproteobacteria > Glycocaulis)
Derived from the reference map by orthology, which does not show that the pathway is active here.
Only part of this genome's gene assignments is listed here.
Class: Metabolism > Glycan biosynthesis and metabolism

[Reactions]
  di-trans,poly-cis-Undecaprenyl diphosphate => di-trans,poly-cis-Undecaprenyl phosphate. di-trans,poly-cis-Undecaprenyl diphosphate + H2O <=> di-trans,poly-cis-Undecaprenyl phosphate + Orthophosphate (R05627, EC 3.6.1.27). Catalysed by undecaprenyl-diphosphatase: X907_2733.
  UDP-N-acetyl-alpha-D-glucosamine => UDP-2-acetamido-4-dehydro-2,6-dideoxyglucose. UDP-N-acetyl-alpha-D-glucosamine <=> UDP-2-acetamido-4-dehydro-2,6-dideoxyglucose + H2O (R10266, EC 4.2.1.135). Catalysed by UDP-N-acetylglucosamine 4,6-dehydratase: X907_2151.
